A KEGG organism pathway
Organism: Hahella chejuensis (Prokaryotes > Bacteria > other Gammaproteobacteria > Hahella)
Genes are placed on KEGG's reference pathway by orthology. The organism may not use every step.

## Genes
- HCH_06188: D-alanine-D-alanine ligase and related ATP-grasp enzyme [K01921; EC 6.3.2.4]
- HCH_05881: D-alanine-D-alanine ligase and related ATP-grasp enzyme [K01921; EC 6.3.2.4]
- alr (HCH_01715): alanine racemase [K01775; EC 5.1.1.1]
- HCH_05887: UDP-N-acetylmuramyl pentapeptide synthase [K01929; EC 6.3.2.10]
- mraY (HCH_05886): phospho-N-acetylmuramoyl-pentapeptide-transferase [K01000; EC 2.7.8.13]
- murG (HCH_05883): undecaprenyldiphospho-muramoylpentapeptide beta-N-acetylglucosaminyltransferase [K02563; EC 2.4.1.227]

This pathway is Vancomycin resistance - Hahella chejuensis.
KEGG pathway hch01502
Class: Human Diseases > Drug resistance: antimicrobial
